TRNA-queuosine biosynthesis in Azonexus fungiphilus

Class: tRNA modification. Proteins placed by automatic annotation (unreviewed entries).

Member: preQ1 synthase (EC 1.7.1.13). Genes: queF (DFR40_1984, A0A495WBC8)
  7-aminomethyl-7-carbaguanine + 2 NADP(+) = 7-cyano-7-carbaguanine + 2 NADPH + 3 H(+) [RHEA:13409]
Member: tRNA-guanosine(34) preQ1 transglycosylase (EC 2.4.2.29). Genes: tgt (DFR40_3050, A0A495VMT4)
  7-aminomethyl-7-carbaguanine + guanosine(34) in tRNA = 7-aminomethyl-7-carbaguanosine(34) in tRNA + guanine [RHEA:24104]
Member: S-adenosylmethionine:tRNA ribosyltransferase-isomerase (EC 2.4.99.17). Genes: queA (DFR40_3048, A0A495VNJ5)
  7-aminomethyl-7-carbaguanosine(34) in tRNA + S-adenosyl-L-methionine = epoxyqueuosine(34) in tRNA + adenine + L-methionine + 2 H(+) [RHEA:32155]
Member: epoxyqueuosine reductase (EC 1.17.99.6). Genes: queG (DFR40_1220, A0A495WCG2)
  epoxyqueuosine(34) in tRNA + AH2 = queuosine(34) in tRNA + A + H2O [RHEA:32159]
